Pentose phosphate pathway in Mycoplasmopsis pulmonis NCTC10139

Genome GCF_900660575.1 (Mycoplasmota); 4 of 8 orthologous groups present.

- Pgl, 6-phosphogluconolactonase (COG0363; EC 3.1.1.31): EXC36_RS01765 (WP_129690177.1, 256 aa)
  6-phospho-D-glucono-1,5-lactone + H2O = 6-phospho-D-gluconate + H(+)
- Rpe, Ribulose-5-phosphate 3-epimerase (COG0036; EC 5.1.3.1): EXC36_RS03450 (WP_129690433.1, 215 aa)
  D-ribulose 5-phosphate = D-xylulose 5-phosphate
- RpiB, Ribose 5-phosphate isomerase B (COG0698; EC 5.3.1.6): EXC36_RS03035 (WP_010925413.1, 155 aa)
  aldehydo-D-ribose 5-phosphate = D-ribulose 5-phosphate
- TktA, Transketolase (COG0021; EC 2.2.1.1): EXC36_RS02530 (WP_129690311.1, 615 aa)
  D-sedoheptulose 7-phosphate + D-glyceraldehyde 3-phosphate = aldehydo-D-ribose 5-phosphate + D-xylulose 5-phosphate
Not found in this genome: Zwf (COG0364), Gnd (COG0362), RpiA (COG0120), TalB (COG0176)
